# Pseudooceanicola sp. LIPI14-2-Ac024

Carbohydrate-active enzymes of this genome, by CAZy family (locus or protein name [GenBank protein]).
Taxonomy ID: 3344875
Lineage: cellular organisms; Bacteria; Pseudomonadati; Pseudomonadota; Alphaproteobacteria; Rhodobacterales; Paracoccaceae; Pseudooceanicola; unclassified Pseudooceanicola
Glycoside Hydrolases (GH) in 20 proteins; GlycosylTransferases (GT) in 40 proteins; Carbohydrate Esterases (CE) in 3 proteins; Carbohydrate-Binding Modules (CBM) in 2 proteins

GH8 (1): ACE2AC_15220 [XHD63022.1]
GH13 (1): ACE2AC_20025 [XHD63921.1]
GH23 (4): ACE2AC_03440 [XHD64754.1]; ACE2AC_18350 [XHD63609.1]; ACE2AC_12850 [XHD62585.1]; ACE2AC_11500 [XHD62343.1]
GH25 (1): ACE2AC_19050 [XHD63742.1]
GH39 (1): ACE2AC_11020 [XHD62253.1]
GH102 (1): ACE2AC_13675 [XHD62736.1]
GH103 (5): ACE2AC_00180 [XHD64148.1]; ACE2AC_14785 [XHD66147.1]; ACE2AC_08530 [XHD65698.1]; ACE2AC_10935 [XHD62236.1]; ACE2AC_18120 [XHD63565.1]
GH108 (1): ACE2AC_06275 [XHD65272.1]
GH141 (1): ACE2AC_10650 [XHD62184.1]
GH186 (1): ACE2AC_00290 [XHD64169.1]
GHnc (3): ACE2AC_00835 [XHD64274.1]; ACE2AC_20845 [XHD64071.1]; ACE2AC_17520 [XHD63450.1]
GT2 (15): ACE2AC_11220 [XHD62292.1]; ACE2AC_02045 [XHD64496.1]; ACE2AC_09205 [XHD65824.1]; ACE2AC_11155 [XHD62279.1]; ACE2AC_00280 (MdoH) [XHD64167.1]; ACE2AC_10555 [XHD62167.1]; ACE2AC_11635 [XHD62369.1]; ACE2AC_09210 [XHD65825.1]; ACE2AC_12320 (fragment) [XHD62488.1]; ACE2AC_16650 [XHD63283.1]; ACE2AC_15210 [XHD63020.1]; ACE2AC_11080 [XHD62265.1]; ACE2AC_20765 [XHD64056.1]; ACE2AC_11250 [XHD62298.1]; ACE2AC_12315 (fragment) [XHD62487.1]
GT4 (8): ACE2AC_11035 (fragment) [XHD62256.1]; ACE2AC_12295 (fragment) [XHD62483.1]; ACE2AC_14855 [XHD62956.1]; ACE2AC_10570 [XHD62170.1]; ACE2AC_11085 [XHD62266.1]; ACE2AC_10735 [XHD62200.1]; ACE2AC_09200 [XHD65823.1]; ACE2AC_10565 [XHD62169.1]
GT14 (2): ACE2AC_00415 [XHD64193.1]; ACE2AC_13330 [XHD62670.1]
GT26 (2): ACE2AC_10585 [XHD62173.1]; ACE2AC_09235 [XHD65830.1]
GT28 (1): ACE2AC_07110 [XHD65430.1]
GT30 (1): ACE2AC_15690 [XHD63114.1]
GT51 (3): ACE2AC_14135 (MtgA) [XHD62820.1]; ACE2AC_11885 [XHD62413.1]; ACE2AC_14765 [XHD62940.1]
GT81 (1): ACE2AC_20035 [XHD63923.1]
GT107+GT107 (1): ACE2AC_20535 [XHD64013.1]
GT114 (1): ACE2AC_10710 [XHD62195.1]
GT119 (2): ACE2AC_19330 (RodA) [XHD63792.1]; ACE2AC_07115 (FtsW) [XHD65431.1]
GTnc (3): ACE2AC_01885 [XHD64467.1]; ACE2AC_01355 [XHD64368.1]; ACE2AC_01880 [XHD64466.1]
CE4 (1): ACE2AC_15715 (PuuE) [XHD63119.1]
CE9 (1): ACE2AC_15155 (NagA) [XHD63009.1]
CE11 (1): ACE2AC_07060 (LpxC) [XHD65420.1]
CBM50 (1): ACE2AC_07705 [XHD65542.1]
CBM50+CBM50 (1): ACE2AC_01235 [XHD64348.1]